Entner-Doudoroff pathway I

Organism: Yersinia pestis CO92
Source: YPES214092Cyc 21.5 (computationally predicted pathway/genome database)

Identifier: ENTNER-DOUDOROFF-PWY
Synonyms: ED pathway
Pathway class: Entner-Duodoroff Pathways
Part of: superpathway of glycolysis and Entner-Doudoroff
Linked pathways: 2-dehydro-3-deoxy-D-gluconate 6-phosphate -> D-galacturonate degradation I; pyruvate -> pyruvate decarboxylation to acetyl CoA; D-glyceraldehyde 3-phosphate -> glycolysis I (from glucose-6P)
Evidence: computational

Steps:
1. D-gluconate 6-phosphate => 2-dehydro-3-deoxy-D-gluconate 6-phosphate + H2O (EC 4.2.1.12; PGLUCONDEHYDRAT-RXN)
   enzyme: phosphogluconate dehydratase, encoded by edd (YPO2533)
2. 2-dehydro-3-deoxy-D-gluconate 6-phosphate => D-glyceraldehyde 3-phosphate + pyruvate (EC 4.1.2.55, 4.1.2.14; KDPGALDOL-RXN)
   enzyme: keto-hydroxyglutarate-aldolase/keto-deoxy- phosphogluconate aldolase, encoded by eda (YPO2067)

Genes (2): edd, YPO_RS11335
